One subsystem of Path2Models BMID000000141780, a genome-scale metabolic model of Botryotinia fuckeliana (strain B05.10): 1 reaction and 1 gene.
The model assigns no subsystems; reactions are grouped by the KEGG pathway of their KEGG reaction, so a group may be only a fragment of its pathway. Arrows are two-way because the pipeline did not curate directions.

1. dTDPglucose 4,6-hydro-lyase, EC 4.2.1.46
   H2O + dTDP-4-dehydro-6-deoxy-alpha-D-glucose <-> dTDP-alpha-D-glucose  (intracellular)
   Genes: BCIN_03g03060

Subsystem: Biosynthesis of vancomycin group antibiotics